Base excision repair - Paenalcaligenes hominis
KEGG pathway phn03410
Organism: Paenalcaligenes hominis (Prokaryotes > Bacteria > Betaproteobacteria > Paenalcaligenes)
Genes are placed on KEGG's reference pathway by orthology. The organism may not use every step.
Class: Genetic Information Processing > Replication and repair

[Genes]
* PAEH1_05195: endonuclease III [K10773; EC 3.2.2.-, 4.2.99.18]
* PAEH1_09480: uracil-DNA glycosylase [K03648; EC 3.2.2.27]
* PAEH1_06850: A/G-specific adenine glycosylase [K03575; EC 3.2.2.31]
* PAEH1_10925: DNA-formamidopyrimidine glycosylase [K10563; EC 3.2.2.23, 4.2.99.18]
* PAEH1_12030: DNA-3-methyladenine glycosylase [K01247; EC 3.2.2.21]
* PAEH1_06920: exodeoxyribonuclease III [K01142; EC 3.1.11.2]
* PAEH1_03050: single-stranded-DNA-specific exonuclease RecJ [K07462; EC 3.1.-.-]
* ligA (PAEH1_05245): DNA ligase (NAD(+)) LigA [K01972; EC 6.5.1.2]
